Organism: Dehalogenimonas etheniformans. Proteins placed by automatic annotation (unreviewed entries).

Sub-pathway: L-leucine from 3-methyl-2-oxobutanoate
Step 1 of 4: 2-isopropylmalate synthase (EC 2.3.3.13). Genes: leuA (JP09_008680, A0A2P5P697)
  3-methyl-2-oxobutanoate + acetyl-CoA + H2O = (2S)-2-isopropylmalate + CoA + H(+) [RHEA:21524]
Step 2 of 4: 3-isopropylmalate dehydratase (EC 4.2.1.33). Genes: leuC (JP09_008690, A0A2P5P669), leuD (JP09_008695, A0A2P5P678), leuC (JP09_001840, A0A2P5P8L7), leuD (JP09_001845, A0A2P5P8M0)
  (2R,3S)-3-isopropylmalate = (2S)-2-isopropylmalate [RHEA:32287]
Step 3 of 4: 3-isopropylmalate dehydrogenase (EC 1.1.1.85). Genes: leuB (JP09_008700, A0A2P5P675)
  (2R,3S)-3-isopropylmalate + NAD(+) = 4-methyl-2-oxopentanoate + CO2 + NADH [RHEA:32271]
Step 4 of 4: branched-chain-amino-acid transaminase (EC 2.6.1.42). Genes: ilvE (JP09_005975, A0A2P5P6F2)
  L-leucine + 2-oxoglutarate = 4-methyl-2-oxopentanoate + L-glutamate [RHEA:18321]
  L-isoleucine + 2-oxoglutarate = (S)-3-methyl-2-oxopentanoate + L-glutamate [RHEA:24801]
  L-valine + 2-oxoglutarate = 3-methyl-2-oxobutanoate + L-glutamate [RHEA:24813]

Pathway: L-leucine biosynthesis (amino-acid biosynthesis) in Dehalogenimonas etheniformans.
